Organism: Populus trichocarpa
Source: MapMan bin assignment (PLAZA 5.0)

Genes assigned to this bin (1):
- LOC18108414 (uncharacterized LOC18108414)

MapMan bin: RNA processing > RNA surveillance > exosome complex > associated co-factor activities > Nuclear Exosome Targeting (NEXT) activation complex > component RBM7
Identifier: 16.4.1.2.3.2
Parent bin: RNA processing > RNA surveillance > exosome complex > associated co-factor activities > Nuclear Exosome Targeting (NEXT) activation complex
